Cysteine and methionine metabolism in Gulosibacter hominis
Subsystem of 2770504.3 (emmamglass/ProbioticsAndWomensHealth), a genome-scale metabolic model of Gulosibacter hominis. It holds 27 reactions and 31 genes.
The model file names no subsystems; reactions are grouped by the subsystem or pathway that their identifiers have in BiGG, VMH, KEGG or MetaCyc, so a group may be only a fragment of its pathway.
The model names genes by KEGG entries, such as rha:RHA1_ro08847. These are probably homologs, not this organism's own genes.

- (2R)-3-Sulfolactate ⇌ Pyruvate + Sulfite in the cytosol. 3-Sulfolactate Bisulfite-Lyase (EC 4.4.1.24), encoded by rha:RHA1_ro08847 or mph:MLP_21600.
- Mercaptopyruvate + Sulfite ⇌ Pyruvate + H2S2O3 in the cytosol. 3-Mercaptopyruvate:cyanide sulfurtransferase (EC 2.8.1.2), encoded by bri:FDF13_08965 or satk:SA2016_1902.
- Succinyl-CoA + L-Homoserine → CoA + O-Succinyl-L-homoserine in the cytosol. Homoserine O-Succinyltransferase (EC 2.3.1.46), encoded by mprt:ET475_12320.
- O-Succinyl-L-homoserine + H2O → NH3 + Succinate + H+ + 2-Oxobutyrate in the cytosol. METBALT-RXN (EC 2.5.1.48, 4.3.1.-), encoded by ars:ADJ73_06385.
- L-Cysteine + O-Succinyl-L-homoserine → (2R)-2-azaniumyl-4-{[(2R)-2-azaniumyl-2-carboxylatoethyl]sulfanyl}butanoate + Succinate + H+ in the cytosol. O-Succinylhomoserine (Thiol)-Lyase (EC 2.5.1.48, 4.2.99.9), encoded by ars:ADJ73_06385.
- Acetyl-CoA + L-Homoserine → CoA + O-Acetyl-L-homoserine in the cytosol. Acetyl-CoA:L-homoserine O-acetyltransferase (EC 2.3.1.31), encoded by mprt:ET475_12320.
- O-Acetyl-L-homoserine + L-Cysteine → Acetate + H+ + Cystathionine in the cytosol. O-Acetyl-L-Homoserine Succinate-Lyase (Adding Cysteine) (EC 2.5.1.48), encoded by ars:ADJ73_06385.
- H2S + O-Acetyl-L-homoserine → Acetate + Homocysteine in the cytosol. O-Acetyl-L-Homoserine:Hydrogen Sulfide S-(3-Amino-3-Carboxypropyl)Transferase (EC 2.5.1.49, 4.2.99.10), encoded by cphy:B5808_10540.
- Homocysteine + 5-Methyltetrahydropteroyltri-L-glutamate → Tetrahydropteroyltri-L-glutamate + L-Methionine in the cytosol. 5-Methyltetrahydropteroyltriglutamate---Homocysteine S-Methyltransferase (EC 2.1.1.14), encoded by rtn:A6122_1007 or gry:D7I44_01340.
- L-Methionine + trdox + H2O ⇌ L-Methionine S-oxide + trdrd in the cytosol. L-methionine:oxidized-thioredoxin S-oxidoreductase (EC 1.8.4.13, 1.8.4.14), encoded by haxi:HAALTHF_29000n.
- H2O + ATP + L-Methionine → Phosphate + PPi + S-Adenosyl-L-methionine + H+ in the cytosol. Methionine Adenosyltransferase (EC 2.5.1.6), encoded by cde:CDHC02_1655 or msed:E3O41_06530.
- DNA cytosine + S-Adenosyl-L-methionine ⇌ DNA 5-methylcytosine + S-Adenosyl-homocysteine + H+ in the cytosol. DNA (cytosine-5-)-methyltransferase (EC 2.1.1.37), encoded by blau:DQQ01_14690 or sgq:SGLAD_v1c04160 or ral:Rumal_2514 or mani:DP067_03585 or gle:CJD39_08640.
- H2O + S-Adenosyl-homocysteine ⇌ S-Ribosylhomocysteine + Adenine in the cytosol. S-Adenosyl-L-homocysteine homocysteinylribohydrolase (EC 3.2.2.9), encoded by bfm:BP422_16595 or bagr:BA6348_10110 or asla:NCTC11923_00582.
- 5-Methylthioadenosine + H2O ⇌ 5-Methylthio-D-ribose + Adenine in the cytosol. 5'-methylthioadenosine nucleosidase (EC 3.2.2.16, 3.2.2.9), encoded by bfm:BP422_16595 or bagr:BA6348_10110 or asla:NCTC11923_00582.
- methylthioribose-1-phosphate + Adenine → Phosphate + 5-Methylthioadenosine in the cytosol. S-Methyl-5'-Thioadenosine:Phosphate S-Methyl-5-Thio-Alpha-D-Ribosyl-Transferase (EC 2.4.2.28), encoded by tmr:Tmar_1098.
- S-Adenosylmethioninamine + Putrescine ⇌ Spermidine + H+ + 5-Methylthioadenosine in the cytosol. Putrescine Aminopropyltransferase (EC 2.5.1.16), encoded by odi:ODI_R0484.
- Spermine + H+ + 5-Methylthioadenosine ⇌ Spermidine + S-Adenosylmethioninamine in the cytosol. S-Adenosylmethioninamine:Spermidine 3-Aminopropyltransferase (EC 2.5.1.16, 2.5.1.22), encoded by odi:ODI_R0484.
- S-Ribosylhomocysteine → N-(3-Oxododecanoyl)homoserine lactone + Homocysteine in the cytosol. S-(5-deoxy-D-ribos-5-yl)-L-homocysteine homocysteine-lyase[(4S)-4,5-dihydroxypentan-2,3-dione-forming] (EC 4.4.1.21), encoded by rmu:RMDY18_14740.
- 5-Methyltetrahydrofolate + Homocysteine ⇌ L-Methionine + Tetrahydrofolate in the cytosol. 5-Methyltetrahydrofolate:L-homocysteine S-methyltransferase (EC 2.1.1.13), encoded by daa:AKL17_2636.
- L-Serine ⇌ Dehydroalanine + H2O in the cytosol. L-Serine hydro-lyase (deaminating) (EC 4.3.1.17), encoded by aai:AARI_26180.
- NAD + (2R)-3-Sulfolactate ⇌ NADH + H+ + 3-Sulfopyruvate in the cytosol. (R)-2-hydroxyacid:NAD+ oxidoreductase (EC 1.1.1.272, 1.1.1.337), encoded by ido:I598_1491.
- L-Cysteate + 2-Oxoglutarate ⇌ 3-Sulfopyruvate + L-Glutamate in the cytosol. L-Cysteate:2-oxoglutarate aminotransferase (EC 2.6.1.1), encoded by leu:Leucomu_01430.
- 3-Sulfinoalanine + 2-Oxoglutarate ⇌ 3-Sulfinopyruvate + L-Glutamate in the cytosol. 3-Sulfino-L-Alanine:2-Oxoglutarate Aminotransferase (EC 2.6.1.1), encoded by leu:Leucomu_01430.
- L-Glutamate + Mercaptopyruvate ⇌ 2-Oxoglutarate + L-Cysteine in the cytosol. CGT (EC 2.6.1.1, 2.6.1.3), encoded by leu:Leucomu_01430.
- NADP + (2R)-3-Sulfolactate ⇌ NADPH + H+ + 3-Sulfopyruvate in the cytosol. (R)-2-hydroxyacid:NADP+ oxidoreductase (EC 1.1.1.272, 1.1.1.338), encoded by satk:SA2016_2196.
- Acetyl-CoA + L-Serine ⇌ CoA + O-Acetyl-L-serine in the cytosol. Serine Acetyltransferase (EC 2.3.1.30), encoded by toy:FO059_01690.
- H2S + O-Acetyl-L-serine → Acetate + L-Cysteine in the cytosol. Cysteine Synthase (EC 2.5.1.47, 2.5.1.65), encoded by agg:C1N71_09865 or pfla:Pflav_073950.

Genes: haxi:HAALTHF_29000n, bfm:BP422_16595, bagr:BA6348_10110, asla:NCTC11923_00582, blau:DQQ01_14690, sgq:SGLAD_v1c04160, ral:Rumal_2514, mani:DP067_03585, gle:CJD39_08640, agg:C1N71_09865, pfla:Pflav_073950, bri:FDF13_08965, satk:SA2016_1902, cde:CDHC02_1655, msed:E3O41_06530, ars:ADJ73_06385, rha:RHA1_ro08847, mph:MLP_21600, odi:ODI_R0484, rtn:A6122_1007, gry:D7I44_01340, mprt:ET475_12320, leu:Leucomu_01430, daa:AKL17_2636, cphy:B5808_10540, aai:AARI_26180, ido:I598_1491, rmu:RMDY18_14740, tmr:Tmar_1098, toy:FO059_01690, satk:SA2016_2196